# Aminobenzoate degradation - Mycolicibacterium chitae
KEGG pathway mcht00627
Organism: Mycolicibacterium chitae (Prokaryotes > Bacteria > Actinomycetota > Mycolicibacterium)
The steps and any description are KEGG's general ones. This genome's genes are matched to them by orthology.
Class: Metabolism > Xenobiotics biodegradation and metabolism

Reactions:
Benzoyl phosphate => Benzoate. Benzoyl phosphate + H2O <=> Benzoate + Orthophosphate (R01421, EC 3.6.1.7). Catalysed by acylphosphatase: acyP (MCHIJ_45540).
Crotonoyl-CoA => (S)-3-Hydroxybutanoyl-CoA. (S)-3-Hydroxybutanoyl-CoA <=> Crotonoyl-CoA + H2O (R03026, EC 4.2.1.17). Catalysed by enoyl-CoA hydratase: echA8 (MCHIJ_25060), MCHIJ_30330, MCHIJ_41140, echA17 (MCHIJ_46410).
Thiobenzamide => Thiobenzamide S-oxide. Thiobenzamide + Oxygen + NADPH + H+ <=> Thiobenzamide S-oxide + NADP+ + H2O (R07836, EC 1.14.13.-). Catalysed by monooxygenase: MCHIJ_26050, ethA (MCHIJ_16080).
Thiobenzamide S-oxide => Thiobenzamide S,S-dioxide. Thiobenzamide S-oxide + NADPH + H+ + Oxygen <=> Thiobenzamide S,S-dioxide + NADP+ + H2O (R07837, EC 1.14.13.-). Catalysed by monooxygenase: MCHIJ_26050, ethA.
Benzamide => Benzoate. Benzamide + H2O <=> Benzoate + Ammonia (R05590, EC 3.5.1.4). Catalysed by amidase: amiB2 (MCHIJ_27270), amiA2 (MCHIJ_31740), amiC (MCHIJ_45180), amiD (MCHIJ_14020).
